# Valine, leucine and isoleucine degradation - Granulicella sp. WH15
KEGG pathway grw00280
Organism: Granulicella sp. WH15 (Prokaryotes > Bacteria > Acidobacteriota > Granulicella)
Genes are placed on KEGG's reference pathway by orthology. The organism may not use every step.
Class: Metabolism > Amino acid metabolism

[Leucine degradation, leucine => acetoacetate + acetyl-CoA (module M00036, partly present)]
(1) L-Leucine <=> 4-Methyl-2-oxopentanoate. L-Leucine + 2-Oxoglutarate <=> 4-Methyl-2-oxopentanoate + L-Glutamate (R01090, EC 2.6.1.42). Catalysed by branched-chain amino acid aminotransferase: FTO74_01695.
(2) 4-Methyl-2-oxopentanoate + Enzyme N6-(lipoyl)lysine => [Dihydrolipoyllysine-residue (2-methylpropanoyl)transferase] S-(3-methylbutanoyl)dihydrolipoyllysine. 4-Methyl-2-oxopentanoate + Thiamin diphosphate <=> 3-Methyl-1-hydroxybutyl-ThPP + CO2 (R07601, EC 1.2.4.4). Catalysed by 2-oxoisovalerate dehydrogenase E1 component: FTO74_11325. Then: 3-Methyl-1-hydroxybutyl-ThPP + Enzyme N6-(lipoyl)lysine <=> [Dihydrolipoyllysine-residue (2-methylpropanoyl)transferase] S-(3-methylbutanoyl)dihydrolipoyllysine + Thiamin diphosphate (R07602, EC 1.2.4.4). Catalysed by 2-oxoisovalerate dehydrogenase E1 component: FTO74_11325.
(3) [Dihydrolipoyllysine-residue (2-methylpropanoyl)transferase] S-(3-methylbutanoyl)dihydrolipoyllysine => 3-Methylbutanoyl-CoA + Enzyme N6-(dihydrolipoyl)lysine. Reaction R04097. No gene is listed for this step.
(4) Enzyme N6-(dihydrolipoyl)lysine => Enzyme N6-(lipoyl)lysine. Enzyme N6-(dihydrolipoyl)lysine + NAD+ <=> Enzyme N6-(lipoyl)lysine + NADH + H+ (R07618, EC 1.8.1.4). Catalysed by dihydrolipoyl dehydrogenase: lpdA (FTO74_00050).
(5) From the product of step 3: 3-Methylbutanoyl-CoA => 3-Methylcrotonyl-CoA. Reaction R04095. No gene is listed for this step.
(6) 3-Methylcrotonyl-CoA => 3-Methylglutaconyl-CoA. ATP + 3-Methylcrotonyl-CoA + HCO3- <=> ADP + Orthophosphate + 3-Methylglutaconyl-CoA (R04138, EC 6.4.1.4). Catalysed by 3-methylcrotonyl-CoA carboxylase beta subunit: FTO74_15620.
(7) 3-Methylglutaconyl-CoA <=> (S)-3-Hydroxy-3-methylglutaryl-CoA. (S)-3-Hydroxy-3-methylglutaryl-CoA <=> 3-Methylglutaconyl-CoA + H2O (R02085, EC 4.2.1.18). Catalysed by methylglutaconyl-CoA hydratase: FTO74_02795.
(8) (S)-3-Hydroxy-3-methylglutaryl-CoA => Acetoacetate. (S)-3-Hydroxy-3-methylglutaryl-CoA <=> Acetyl-CoA + Acetoacetate (R01360, EC 4.1.3.4). Catalysed by hydroxymethylglutaryl-CoA lyase: FTO74_02790.

[Further reactions]
Propanoyl-CoA => (S)-Methylmalonyl-CoA. ATP + Propanoyl-CoA + HCO3- <=> ADP + Orthophosphate + (S)-Methylmalonyl-CoA (R01859, EC 6.4.1.3). Catalysed by propionyl-CoA carboxylase beta subunit: FTO74_03115.
(S)-Methylmalonyl-CoA <=> (R)-Methylmalonyl-CoA. (R)-Methylmalonyl-CoA <=> (S)-Methylmalonyl-CoA (R02765, EC 5.1.99.1). Catalysed by methylmalonyl-CoA/ethylmalonyl-CoA epimerase: mce (FTO74_10885).
3-Methyl-2-oxobutanoic acid + Thiamin diphosphate => 2-Methyl-1-hydroxypropyl-ThPP. 3-Methyl-2-oxobutanoic acid + Thiamin diphosphate <=> 2-Methyl-1-hydroxypropyl-ThPP + CO2 (R07599, EC 1.2.4.4). Catalysed by 2-oxoisovalerate dehydrogenase E1 component: FTO74_11325.
2-Methyl-1-hydroxypropyl-ThPP + Enzyme N6-(lipoyl)lysine <=> [Dihydrolipoyllysine-residue (2-methylpropanoyl)transferase] S-(2-methylpropanoyl)dihydrolipoyllysine + Thiamin diphosphate (R07600, EC 1.2.4.4). Catalysed by 2-oxoisovalerate dehydrogenase E1 component: FTO74_11325.
(S)-3-Methyl-2-oxopentanoic acid + Thiamin diphosphate => 2-Methyl-1-hydroxybutyl-ThPP. (S)-3-Methyl-2-oxopentanoic acid + Thiamin diphosphate <=> 2-Methyl-1-hydroxybutyl-ThPP + CO2 (R07603, EC 1.2.4.4). Catalysed by 2-oxoisovalerate dehydrogenase E1 component: FTO74_11325.
Enzyme N6-(lipoyl)lysine + 2-Methyl-1-hydroxybutyl-ThPP => [Dihydrolipoyllysine-residue (2-methylpropanoyl)transferase] S-(2-methylbutanoyl)dihydrolipoyllysine + Thiamin diphosphate. 2-Methyl-1-hydroxybutyl-ThPP + Enzyme N6-(lipoyl)lysine <=> [Dihydrolipoyllysine-residue (2-methylpropanoyl)transferase] S-(2-methylbutanoyl)dihydrolipoyllysine + Thiamin diphosphate (R07604, EC 1.2.4.4). Catalysed by 2-oxoisovalerate dehydrogenase E1 component: FTO74_11325.
2-Methylacetoacetyl-CoA => Propanoyl-CoA + Acetyl-CoA. Propanoyl-CoA + Acetyl-CoA <=> CoA + 2-Methylacetoacetyl-CoA (R00927, EC 2.3.1.16). Catalysed by acetyl-CoA acyltransferase: FTO74_07680.
Acetyl-CoA <=> Acetoacetyl-CoA. 2 Acetyl-CoA <=> CoA + Acetoacetyl-CoA (R00238, EC 2.3.1.16, 2.3.1.9). Catalysed by acetyl-CoA C-acetyltransferase: FTO74_17120; acetyl-CoA acyltransferase: FTO74_07680.
(S)-3-Hydroxyisobutyrate <=> (S)-Methylmalonate semialdehyde. (S)-3-Hydroxyisobutyrate + NAD+ <=> (S)-Methylmalonate semialdehyde + NADH + H+ (R05066, EC 1.1.1.31). Catalysed by 3-hydroxyisobutyrate dehydrogenase: FTO74_07565.
(S)-Methylmalonate semialdehyde => Methylmalonate. (S)-Methylmalonate semialdehyde + NAD+ + H2O <=> Methylmalonate + NADH + H+ (R03869, EC 1.2.1.3). Catalysed by aldehyde dehydrogenase (NAD+): FTO74_09940.
Acetoacetate <=> Acetoacetyl-CoA. Succinyl-CoA + Acetoacetate <=> Succinate + Acetoacetyl-CoA (R00410, EC 2.8.3.5). Catalysed by 3-oxoacid CoA-transferase subunit A: FTO74_17425; 3-oxoacid CoA-transferase subunit B: FTO74_17420.
L-Valine <=> 3-Methyl-2-oxobutanoic acid. L-Valine + 2-Oxoglutarate <=> 3-Methyl-2-oxobutanoic acid + L-Glutamate (R01214, EC 2.6.1.42). Catalysed by branched-chain amino acid aminotransferase: FTO74_01695.
2-Methyl-3-oxopropanoate => Propanoyl-CoA. 2-Methyl-3-oxopropanoate + CoA + NAD+ <=> Propanoyl-CoA + CO2 + NADH + H+ (R00922, EC 1.2.1.27). Catalysed by malonate-semialdehyde dehydrogenase (acetylating) / methylmalonate-semialdehyde dehydrogenase: FTO74_13185.
L-Isoleucine <=> (S)-3-Methyl-2-oxopentanoic acid. L-Isoleucine + 2-Oxoglutarate <=> (S)-3-Methyl-2-oxopentanoic acid + L-Glutamate (R02199, EC 2.6.1.42). Catalysed by branched-chain amino acid aminotransferase: FTO74_01695.
